Methylglyoxal degradation in Altericroceibacterium spongiae

Class: Secondary metabolite metabolism. Proteins placed by automatic annotation (unreviewed entries).

Sub-pathway: (R)-lactate from methylglyoxal
Step 2 of 2: hydroxyacylglutathione hydrolase (EC 3.1.2.6). Genes: gloB (D6851_12305, A0A420EF07)
  an S-(2-hydroxyacyl)glutathione + H2O = a 2-hydroxy carboxylate + glutathione + H(+) [RHEA:21864]
